EMBL GEMs Mycobacterium chubuense NBB4: TCA cycle
Organism: Mycobacterium chubuense NBB4
4 reactions and 6 genes.
The model file names no subsystems; reactions are grouped by the subsystem or pathway that their identifiers have in BiGG, VMH, KEGG or MetaCyc, so a group may be only a fragment of its pathway.

- 2-Oxoglutarate + CoA + H+ + Oxidized ferredoxin -> CO2 + Succinyl-CoA + Reduced ferredoxin in the cytosol. 2-oxoglutarate synthase (rev) (EC 1.2.7.3), no gene assigned.
- ATP + Bicarbonate + Pyruvate -> ADP + H+ + Oxaloacetate + Phosphate in the cytosol. Pyruvate carboxylase (EC 6.4.1.1), encoded by WP_014815157.1 or WP_014815426.1.
- NAD+ + Dihydrolipoamide -> H+ + NADH + Lipoamide in the cytosol. Pyruvate dehydrogenase (dihydrolipoamide dehydrogenase) reversible (EC 1.8.1.4), encoded by WP_014805830.1 or WP_014813883.1 or (WP_014805449.1 and WP_014814513.1).
- 2-Oxoglutarate + H+ + Lipoamide <-> CO2 + S Succinyldihydrolipoamide in the cytosol. Oxoglutarate dehydrogenase (lipoamide) (EC 1.2.4.2), no gene assigned.